A KEGG organism pathway
Organism: Pradoshia sp. D12 (Prokaryotes > Bacteria > Bacilli > Pradoshia)
Genes are placed on KEGG's reference pathway by orthology. The organism may not use every step.

Reactions:
L-Selenocysteine => L-Alanine + Hydrogen selenide. L-Selenocysteine + Reduced acceptor <=> Hydrogen selenide + L-Alanine + Acceptor (R03599, EC 4.4.1.16). Catalysed by cysteine desulfurase / selenocysteine lyase: F7984_16490.
L-Selenocysteine => L-Selenocystathionine. O-Phosphorylhomoserine + L-Selenocysteine <=> L-Selenocystathionine + Orthophosphate (R04944, EC 2.5.1.48). Catalysed by cystathionine gamma-synthase: F7984_12990.
L-Selenocystathionine => Selenohomocysteine. L-Selenocystathionine + H2O <=> Selenohomocysteine + Ammonia + Pyruvate (R04941, EC 4.4.1.13). Catalysed by cysteine-S-conjugate beta-lyase: F7984_16190.
Selenohomocysteine => L-Selenomethionine. Selenohomocysteine + 5-Methyltetrahydropteroyltri-L-glutamate <=> L-Selenomethionine + Tetrahydropteroyltri-L-glutamate (R09365, EC 2.1.1.13). Catalysed by 5-methyltetrahydrofolate--homocysteine methyltransferase: metH (F7984_10755); methionine synthase / methylenetetrahydrofolate reductase (NADH): F7984_10760.
L-Selenomethionine => Methaneselenol. L-Selenomethionine + H2O <=> Methaneselenol + Ammonia + 2-Oxobutanoate (R04770, EC 4.4.1.11). Catalysed by methionine-gamma-lyase: megL (F7984_02290).
L-Selenomethionine => Selenomethionyl-tRNA(Met). ATP + L-Selenomethionine + tRNA(Met) <=> AMP + Diphosphate + Selenomethionyl-tRNA(Met) (R04773, EC 6.1.1.10). Catalysed by methionyl-tRNA synthetase: metG (F7984_00210).
L-Selenocysteine => L-Selenocystathionine. O-Succinyl-L-homoserine + L-Selenocysteine <=> L-Selenocystathionine + Succinate (R04946, EC 2.5.1.48). Catalysed by cystathionine gamma-synthase: F7984_12990.
Selenite => Hydrogen selenide. Hydrogen selenide + 3 NADP+ + 3 H2O <=> Selenite + 3 NADPH + 5 H+ (R03596, EC 1.8.1.9). Catalysed by thioredoxin reductase (NADPH): F7984_05555, F7984_09780, trxB (F7984_17075).
Methylselenic acid => Methaneselenol. 2 NADPH + 2 H+ + Methylselenic acid <=> 2 NADP+ + 2 H2O + Methaneselenol (R09372, EC 1.8.1.9). Catalysed by thioredoxin reductase (NADPH): F7984_05555, F7984_09780, trxB.

The pathway described above: Selenocompound metabolism - Pradoshia sp. D12
KEGG pathway prd00450
Class: Metabolism > Metabolism of other amino acids
